Exchange and demand reactions in Asticcacaulis benevestitus DSM 16100 ATCC BAA 896
Subsystem of EMBL GEMs Asticcacaulis benevestitus DSM 16100 ATCC BAA 896, a genome-scale metabolic model of Asticcacaulis benevestitus DSM 16100 ATCC BAA 896. It holds 192 reactions.

Boundary reactions, extracellular space, both ways: D-Glucose; H2O; 2-Dehydro-D-gluconate; H+; 2 Hydroxymethyl phenol; 2-Phosphoglycolate; D-Glycerate 2-phosphate; 3,4-Dihydroxybenzoate; 3,4-Dihydroxy-trans-cinnamate; L-Leucine; 3-Oxoadipate; 3-Phospho-D-glycerate; 4-Hydroxybenzaldehyde; 4-Hydroxybenzoate; 4-Hydroxy-L-threonine; Chloride; L-alanine-D-glutamate-meso-2,6-diaminoheptanedioate-D-alanine; 5-Dehydro-D-gluconate; 5-Methylthio-D-ribose; Dextrin; L-Arabinose; Alpha-L-Arabinan (3 subunits); Acetaldehyde; Acetate; Choline; N-Acetylneuraminate; Cis-Aconitate; Phosphate; Adenosine; Ammonium; Agmatine; L-Malate; L-Asparagine; L-Cysteine; D-Alanine; L-Threonine; L-Arginine; Cys-Gly; D Arabinose; Fe3+; L-Lysine; Ornithine; L-Aspartate; Potassium; L-Proline; Cellobiose; Methanol; Butanesulfonate; Butyrate (n-C4:0); Benzoate; Calcium; Citrate; Magnesium; Mn2+; Co2+; Zinc; Succinate; Formate; Cold adapted KDO(2)-lipid (A); Oxalate; CO2; Cytosine; Cu2+; O2; L-Glutamate; Cytidine; Deoxyadenosine; Decanoate (n-C10:0); Deoxycytidine; Dodecanoate (n-C12:0); Deoxyribose; Deoxyuridine; 1-deoxy-D-xylulose; D-Galacturonate; Hexadecanoate (n-C16:0); Hexadecenoate (n-C16:1); Octadecanoate (n-C18:0); Octadecenoate (n-C18:1); Tetradecanoate (n-C14:0); Ethanolamine; Ethanesulfonate; Ethanol; H2; Fe2+; Enterochelin; Fe-enterobactin; Ferulate; Formamide; D-Fructose; L-Fucose; Fumarate; Sn-Glycero-3-phosphoethanolamine; Sn-Glycero-3-phospho-1-inositol; D-Galactose; L-Galactonate; D-Galactonate; Galactomannan(n=4 repeat units mannose, alpha-1,4 man); Galactomannan (n=600 repeat units mannose, alpha-1,4 man); Galactomannan(n=6 repeat units mannose, alpha-1,4 man); Reduced glutathione; D-Gluconate; D Gluconate; D-Glucuronate; Beta-1,3/1,4-glucan (Barley, n=6, Glc beta1->3,4 Glc); Beta-1,3/1,4-glucan (Barley, n=4, Glc beta1->3,4 Glc); D-Glyceraldehyde; Glycine betaine; Glycerol; Guanine; Hydrogen sulfide; 3-hydroxycinnamic acid; Hexanesulfonate; L-Homoserine; 4-Hydroxyphenylacetate; 3-(3-hydroxy-phenyl)propionate; Hypoxanthine; Taurine; Isocitrate; L-Idonate; L-Isoleucine; Indole; Myo-Inositol; Isethionic acid; KDO(2)-lipid IV(A); Alpha L Arabinan; Lactose; KDO(2)-lipid (A); Laminaribiose; Laminarin (n=30 repeat units, beta -1,3 glc); D-Malate; Maltoheptaose; D-Mannose 1-phosphate; Mannotetraose; Two linked disacharide pentapeptide murein units (uncrosslinked, middle of chain); Two disacharide linked murein units, pentapeptide crosslinked tetrapeptide (A2pm->D-ala) (middle of chain); Three disacharide linked murein units (pentapeptide crosslinked tetrapeptide (A2pm->D-ala) tetrapeptide corsslinked tetrapeptide (A2pm->D-ala)) (middle of chain); Two disacharide linked murein units, tetrapeptide corsslinked tetrapeptide (A2pm->D-ala) (middle of chain); Three disacharide linked murein units (tetrapeptide crosslinked tetrapeptide (A2pm->D-ala) & tetrapeptide corsslinked tetrapeptide (A2pm->D-ala)) (middle of chain); Two linked disacharide pentapeptide and tetrapeptide murein units (uncrosslinked, middle of chain); Two linked disacharide tetrapeptide murein units (uncrosslinked, middle of chain); Two linked disacharide tetrapeptide and tripeptide murein units (uncrosslinked, middle of chain); Two linked disacharide pentapeptide and tripeptide murein units (uncrosslinked, middle of chain); Melibiose; L-Methionine; L Methionine S oxide; Molybdate; Undecaprenyl diphosphate; Methanesulfonate; Nitrogen; Nitrite.

Boundary reactions, extracellular space, both ways: Nitrate; Uridine; Oxaloacetate; Undecaprenyl diphosphate galactose-rhamnose-mannose-abequose-acetyl; Octanoate (n-C8:0); Orotate; Phenylacetic acid; Propionate (n-C3:0); L-Prolinylglycine; Putrescine; Pyruvate; Sulfate; L-Valine; Raffinose; Ribitol; Spermidine; Urea; Salicin; D-Sorbitol; Shikimate; Sulfite; Sulfur; Sulfoacetate; Tetrathionate; Thymidine; Toluene; Thiosulfate; Tetradecenoate (n-C14:1); Undecaprenyl phosphate; Xylan (12 backbone units, 3 glcur side chain); Xylan (4 backbone units, 1 glcur side chain); Xylan (8 backbone units, 2 glcur side chain); Xylotriose; D-Xylose; Xylobiose.

Boundary reactions, cytosol, leaves the system: 2-Octaprenyl-6-hydroxyphenol; P-Cresol; 5'-deoxyribose; Heme O; Lipoate (protein bound); Molybdate; Siroheme.